Pathway: Nitrotoluene degradation - Halodesulfurarchaeum formicicum HTSR1
KEGG pathway halh00633
Organism: Halodesulfurarchaeum formicicum HTSR1 (Prokaryotes > Archaea > Methanobacteriota > Halodesulfurarchaeum)
Derived from the reference map by orthology, which does not show that the pathway is active here.
Class: Metabolism > Xenobiotics biodegradation and metabolism

Reactions:
2,4-Diamino-6-nitrotoluene <=> 2,4-Diamino-6-hydroxylaminotoluene (R08034, EC 1.12.99.6, 1.2.7.1). Catalysed by pyruvate ferredoxin oxidoreductase alpha subunit: HTSR_0781; pyruvate ferredoxin oxidoreductase beta subunit: korB (HTSR_0782); hydrogenase small subunit: HTSR_0658; uptake hydrogenase large subunit: HTSR_0657.
